FAD biosynthesis in Holdemanella biformis DSM 3989

Class: Cofactor biosynthesis. Proteins placed by automatic annotation (unreviewed entries).

Sub-pathway: FAD from FMN
Step 1 of 1: FAD synthase (EC 2.7.7.2); riboflavin kinase (EC 2.7.1.26). Genes: ribF (EUBIFOR_01237, B7CAL6)
  FMN + ATP + H(+) = FAD + diphosphate [RHEA:17237]
  riboflavin + ATP = FMN + ADP + H(+) [RHEA:14357]
